Organism: Homo sapiens
Evidence: text mining, prediction, high-throughput screens or automatic expansion of pathway diagrams; not curated as such by hand

Text-mined or predicted regulation:
- KAT7 (Histone acetyltransferase KAT7) induces transcription of [this gene product] [ExTRI; PMID 11250901, 11296231, 11568182, 14510502, 16024795, 17293853, 21526452, 21651791]
- SP1 (Transcription factor Sp1) induces transcription of [this gene product] [ExTRI; PMID 15647279, 17882273, 20130956, 20144149]
- NCOA1 (Nuclear receptor coactivator 1) induces transcription of [this gene product] [ExTRI; PMID 10777539, 10809234, 12163591]
- CEBPB (CCAAT/enhancer-binding protein beta) induces transcription of [this gene product] [ExTRI; PMID 17301242, 23456364]
- MYC (Myc proto-oncogene protein) induces transcription of [this gene product] [ExTRI, TFactS, DoRothEA confidence D; PMID 10500217, 11983916]
- NFKB1 complex induces transcription of [this gene product] [ExTRI; PMID 18714023, 20130956]
- NFKB1+NFKB2 complex induces transcription of [this gene product] [ExTRI; PMID 18714023, 20130956]
- NFKB1+REL complex induces transcription of [this gene product] [ExTRI; PMID 18714023, 20130956]
- NFKB1+RELA complex induces transcription of [this gene product] [ExTRI; PMID 18714023, 20130956]
- NFKB1+RELB complex induces transcription of [this gene product] [ExTRI; PMID 18714023, 20130956]
- NFKB2 complex induces transcription of [this gene product] [ExTRI; PMID 18714023, 20130956]
- NFKB2+REL complex induces transcription of [this gene product] [ExTRI; PMID 18714023, 20130956]
- NFKB2+RELA complex induces transcription of [this gene product] [ExTRI; PMID 18714023, 20130956]
- NFKB2+RELB complex induces transcription of [this gene product] [ExTRI; PMID 18714023, 20130956]
- REL complex induces transcription of [this gene product] [ExTRI; PMID 18714023, 20130956]
- RELA complex induces transcription of [this gene product] [ExTRI; PMID 18714023, 20130956]
- RELA+RELB complex induces transcription of [this gene product] [ExTRI; PMID 18714023, 20130956]
- RELB complex induces transcription of [this gene product] [ExTRI; PMID 18714023, 20130956]
- REL+RELA complex induces transcription of [this gene product] [ExTRI; PMID 18714023, 20130956]
- REL+RELB complex induces transcription of [this gene product] [ExTRI; PMID 18714023, 20130956]
- RUNX1 (Runt-related transcription factor 1) induces transcription of [this gene product] [ExTRI, ReMap, DoRothEA confidence D; PMID 11568182, 20363750]
- TAF1 (Transcription initiation factor TFIID subunit 1) induces transcription of [this gene product] [ExTRI; PMID 17085686, 9285713]
- ATF1 (Cyclic AMP-dependent transcription factor ATF-1) induces transcription of [this gene product] [ExTRI; PMID 21813598]
- ATF4 (Cyclic AMP-dependent transcription factor ATF-4) induces transcription of [this gene product] [ExTRI; PMID 17726049]
- CTBP2 (C-terminal-binding protein 2) induces transcription of [this gene product] [ExTRI; PMID 20363750]
- DDIT3 (DNA damage-inducible transcript 3 protein) induces transcription of [this gene product] [ExTRI; PMID 17726049]
- DDIT3 (DDIT3 upstream open reading frame protein) induces transcription of [this gene product] [ExTRI; PMID 17726049]
- DNMT1 (DNA (cytosine-5)-methyltransferase 1) induces transcription of [this gene product] [ExTRI; PMID 24037888]
- EGR1 (Early growth response protein 1) induces transcription of [this gene product] [ExTRI, PAZAR, DoRothEA confidence D; PMID 20130956]
- FLI1 (Friend leukemia integration 1 transcription factor) induces transcription of [this gene product] [ExTRI; PMID 17884818]
- FOSL1 (Fos-related antigen 1) induces transcription of [this gene product] [ExTRI; PMID 17882273]
- HOXA10 (Homeobox protein Hox-A10) induces transcription of [this gene product] [ExTRI; PMID 19084499]
- HOXB2 (Homeobox protein Hox-B2) induces transcription of [this gene product] [ExTRI; PMID 21526452]
- IRF1 (Interferon regulatory factor 1) induces transcription of [this gene product] [ExTRI; PMID 11752148]
- IRF2 (Interferon regulatory factor 2) induces transcription of [this gene product] [ExTRI; PMID 16582966]
- IRF4 (Interferon regulatory factor 4) induces transcription of [this gene product] [ExTRI, ReMap, DoRothEA confidence D; PMID 24072880]
- JDP2 (Jun dimerization protein 2) induces transcription of [this gene product] [ExTRI; PMID 14510502]
- JUNB (Transcription factor JunB) induces transcription of [this gene product] [ExTRI; PMID 17882273]
- KAT8 (Histone acetyltransferase KAT8) induces transcription of [this gene product] [ExTRI; PMID 21559432]
- KLF1 (Krueppel-like factor 1) induces transcription of [this gene product] [ExTRI; PMID 9707565]
- KLF13 (Krueppel-like factor 13) induces transcription of [this gene product] [ExTRI; PMID 17074812]
- KLF6 (Krueppel-like factor 6) induces transcription of [this gene product] [ExTRI; PMID 16230382]
- MYOD1 (Myoblast determination protein 1) induces transcription of [this gene product] [ExTRI; PMID 19522704]
- NCOA2 (Nuclear receptor coactivator 2) induces transcription of [this gene product] [ExTRI; PMID 10809234]
- NCOA3 (Nuclear receptor coactivator 3) induces transcription of [this gene product] [ExTRI; PMID 10777539]
- NFATC1 (Nuclear factor of activated T-cells, cytoplasmic 1) induces transcription of [this gene product] [ExTRI; PMID 21413932]
- PLAGL1 (Zinc finger protein PLAGL1) induces transcription of [this gene product] [ExTRI; PMID 18663001]
- PTF1A (Pancreas transcription factor 1 subunit alpha) induces transcription of [this gene product] [ExTRI; PMID 23339455]
- RBPJL (Recombining binding protein suppressor of hairless-like protein) induces transcription of [this gene product] [ExTRI; PMID 23339455]
- SATB2 (DNA-binding protein SATB2) induces transcription of [this gene product] [ExTRI; PMID 22825848]
- SSRP1 (FACT complex subunit SSRP1) induces transcription of [this gene product] [ExTRI; PMID 9687513]
- TADA2A (Transcriptional adapter 2-alpha) induces transcription of [this gene product] [ExTRI; PMID 8943299]
- TBP (TATA-box-binding protein) induces transcription of [this gene product] [ExTRI; PMID 20631054]
- TTF1 (Transcription termination factor 1) induces transcription of [this gene product] [ExTRI; PMID 11250901]
- Transcription factors without a cited paper, each regulates transcription of [this gene product]: CEBPA, CTCF, ETS1, FOS, FOXA1, GATA2, HNF4A, MITF, PRDM14, SPI1, STAT1, TAL1, TFAP2C [PAZAR, DoRothEA confidence D]; CEBPG, ETV1, MAFB, POU4F2, SOX10, SPIB, TGIF2, ZNF217, ZNF639 [ReMap, DoRothEA confidence D]; CTCFL, ZBTB7A [ENCODE-proximal]; GATA3 [PAZAR, ReMap, DoRothEA confidence B]

Target: KAT2B
Identifier: Q92831
Protein name: Histone acetyltransferase KAT2B